# Nitrotoluene degradation - Methanomethylovorans hollandica
KEGG pathway mhz00633
Organism: Methanomethylovorans hollandica (Prokaryotes > Archaea > Methanobacteriota > Methanomethylovorans)
Derived from the reference map by orthology, which does not show that the pathway is active here.
Class: Metabolism > Xenobiotics biodegradation and metabolism

[Reactions]
  2,4-Diamino-6-nitrotoluene <=> 2,4-Diamino-6-hydroxylaminotoluene (R08034, EC 1.2.7.1, 1.2.7.4). Catalysed by pyruvate ferredoxin oxidoreductase alpha subunit: Metho_2440; pyruvate ferredoxin oxidoreductase beta subunit: Metho_2441; pyruvate ferredoxin oxidoreductase delta subunit: Metho_2439; pyruvate ferredoxin oxidoreductase gamma subunit: Metho_2438; anaerobic carbon-monoxide dehydrogenase catalytic subunit: Metho_1412.

[Compounds on the reference map, across all species]
4-Cresol; (S)-Methylmalonate semialdehyde; 2,4-Dinitrotoluene; 2,4-Diaminotoluene; Trinitrotoluene; 4-Hydroxylamino-2,6-dinitrotoluene; 2-Hydroxylamino-4,6-dinitrotoluene; 4-Amino-2,6-dinitrotoluene; 2-Amino-4,6-dinitrotoluene; 2,4-Diamino-6-nitrotoluene; 2,6-Diamino-4-nitrotoluene; 2-Amino-4-nitrotoluene; 2,4-Diamino-6-hydroxylaminotoluene; 2,4,6-Triaminotoluene; 2,4,6-Trihydroxytoluene; 2,4-Dihydroxylamino-6-nitrotoluene; 4-Amino-2-hydroxylamino-6-nitrotoluene; 4,4',6,6'-Tetranitro-2,2'-azoxytoluene; 2,4',6,6'-Tetranitro-2',4-azoxytoluene; 2,2',6,6'-Tetranitro-4,4'-azoxytoluene; 2-Amino-5-hydroxyl-4-hydroxylamino-6-nitrotoluene; 4-Acetamido-2-amino-6-nitrotoluene; 4-Methyl-5-nitrocatechol; 2-Hydroxy-5-methylquinone; 2,4,5-Trihydroxytoluene; cis,cis-2,4-Dihydroxy-5-methyl-6-oxo-2,4-hexadienoate; 4-Amino-2-nitrotoluene

[Related pathways]
  Valine, leucine and isoleucine degradation
